Organism: Trochodendron aralioides
Source: MapMan bin assignment (PLAZA 5.0)

Genes assigned to this bin (4):
TAR305G0002, TAR481G0009, TAR622G0275, TAR629G3114

MapMan bin: RNA processing > RNA 3'-end processing > mRNA polyadenylation > Cleavage Factor II (CF-IIm) complex > component Clp1
Identifier: 16.3.1.5.1
Parent bin: RNA processing > RNA 3'-end processing > mRNA polyadenylation > Cleavage Factor II (CF-IIm) complex
